Pathway: Tryptophan metabolism - Sulfuriferula plumbiphila
KEGG pathway splb00380
Organism: Sulfuriferula plumbiphila (Prokaryotes > Bacteria > Betaproteobacteria > Sulfuriferula)
The steps and any description are KEGG's general ones. This genome's genes are matched to them by orthology.
Class: Metabolism > Amino acid metabolism

Reactions:
  5-Hydroxy-L-tryptophan => Serotonin. 5-Hydroxy-L-tryptophan <=> Serotonin + CO2 (R02701, EC 4.1.1.28). Catalysed by aromatic-L-amino-acid/L-tryptophan decarboxylase: SFPGR_12930.
  L-Tryptophan => Tryptamine. L-Tryptophan <=> Tryptamine + CO2 (R00685, EC 4.1.1.105, 4.1.1.28). Catalysed by aromatic-L-amino-acid/L-tryptophan decarboxylase: SFPGR_12930.
  3-Hydroxyanthranilate => Cinnavalininate. 2 3-Hydroxyanthranilate + 4 Oxygen <=> Cinnavalininate + 2 Superoxide + 2 Hydrogen peroxide + 2 H+ (R02670, EC 1.11.1.6). Catalysed by catalase: katE_2 (SFPGR_34010), katE_1 (SFPGR_08580).
  3-Hydroxykynurenamine => 4,8-Dihydroxyquinoline. 3-Hydroxykynurenamine + Oxygen <=> 4,8-Dihydroxyquinoline + Ammonia + Hydrogen peroxide (R04907, EC 1.4.3.4). Catalysed by monoamine oxidase: SFPGR_21500.
  2-Oxoadipate => Glutaryl-CoA. 2-Oxoadipate + CoA + NAD+ <=> Glutaryl-CoA + CO2 + NADH + H+ (R01933, EC 1.2.1.-). Catalysed by dihydrolipoyl dehydrogenase: SFPGR_15360, SFPGR_16480, lpdA (SFPGR_02170); 2-oxoglutarate dehydrogenase E2 component (dihydrolipoamide succinyltransferase): sucB (SFPGR_12190).
  5-Hydroxykynurenine => 5-Hydroxykynurenamine. 5-Hydroxykynurenamine + CO2 <=> 5-Hydroxykynurenine (R04909, EC 4.1.1.28). Catalysed by aromatic-L-amino-acid/L-tryptophan decarboxylase: SFPGR_12930.
  5-Hydroxykynurenamine => 4,6-Dihydroxyquinoline. 5-Hydroxykynurenamine + H2O + Oxygen <=> 4,6-Dihydroxyquinoline + Ammonia + Hydrogen peroxide + H2O (R04908, EC 1.4.3.4). Catalysed by monoamine oxidase: SFPGR_21500.
  Serotonin => 5-Hydroxyindoleacetaldehyde. Serotonin + H2O + Oxygen <=> 5-Hydroxyindoleacetaldehyde + Ammonia + Hydrogen peroxide (R02908, EC 1.4.3.4). Catalysed by monoamine oxidase: SFPGR_21500.
  Tryptamine => Indole-3-acetaldehyde. Tryptamine + H2O + Oxygen <=> Indole-3-acetaldehyde + Ammonia + Hydrogen peroxide (R02173, EC 1.4.3.4). Catalysed by monoamine oxidase: SFPGR_21500.
